Stenotrophomonas maltophilia NCTC10498

Carbohydrate-active enzymes of this genome, by CAZy family (locus or protein name [GenBank protein]).
Taxonomy ID: 40324
Lineage: cellular organisms; Bacteria; Pseudomonadati; Pseudomonadota; Gammaproteobacteria; Lysobacterales; Lysobacteraceae; Stenotrophomonas; group; Stenotrophomonas maltophilia
Glycoside Hydrolases (GH) in 42 proteins; GlycosylTransferases (GT) in 36 proteins; Polysaccharide Lyases (PL) in 3 proteins; Carbohydrate Esterases (CE) in 3 proteins; Auxiliary Activitys (AA) in 2 proteins; Carbohydrate-Binding Modules (CBM) in 15 proteins

GH2
  NCTC10498_01984 (BmnA) [SQG67325.1]
GH3
  NCTC10498_00362 (Bglx_1) [SQG65757.1]
  NCTC10498_02643 (CgB) [SQG67979.1]
  NCTC10498_03197 (NagZ) [SQG68510.1]
  NCTC10498_02314 (Bglx_2) [SQG67651.1]
GH13
  NCTC10498_02491 (TreY) [SQG67828.1]
  NCTC10498_02381 (TreS) [SQG67718.1]
  NCTC10498_01101 (AglA) [SQG66466.1]
  NCTC10498_01106 (AmyM) [SQG66471.1]
GH15
  NCTC10498_03392 [SQG68700.1]
GH18
  NCTC10498_03039 (Chia2) [SQG68357.1]
GH19
  NCTC10498_02720 [SQG68048.1]
GH20
  NCTC10498_03663 (NahB) [SQG68963.1]
GH23
  NCTC10498_00439 (Slt_1) [SQG65832.1]
  NCTC10498_01459 (Slt_2) [SQG66818.1]
  NCTC10498_03646 (Slt_3) [SQG68946.1]
GH23+CBM50
  NCTC10498_03093 (Mltd_2) [SQG68407.1]
  NCTC10498_00896 (Mltd_1) [SQG66267.1]
GH24
  NCTC10498_01600 [SQG66951.1]
GH31+CBM32+CBM51
  NCTC10498_04061 (YicI) [SQG69356.1]
GH73
  NCTC10498_02109 (FlgK) [SQG67449.1]
GH77
  NCTC10498_02492 (MalQ) [SQG67829.1]
GH92
  NCTC10498_02442 [SQG67779.1]
  NCTC10498_01979 [SQG67320.1]
  NCTC10498_03582 [SQG68882.1]
GH97
  NCTC10498_01103 [SQG66468.1]
GH102
  NCTC10498_00113 (MltA) [SQG65524.1]
GH103
  NCTC10498_03687 (Mltb_1) [SQG68987.1]
  NCTC10498_04265 (Mltb_2) [SQG69552.1]
GH104
  NCTC10498_00983 [SQG66348.1]
GH109
  NCTC10498_04059 (Naga_2) [SQG69354.1]
GH144
  NCTC10498_02915 [SQG68240.1]
GH186
  NCTC10498_00045 (MdoD) [SQG65457.1]
GHnc
  NCTC10498_02728 [SQG68056.1]
  NCTC10498_00151 (Tola_1) [SQG65559.1]
  NCTC10498_03686 [SQG68986.1]
  NCTC10498_00962 (YceG) [SQG66328.1]
GT1
  NCTC10498_04213 [SQG69505.1]
GT2
  NCTC10498_00679 [SQG66067.1]
  NCTC10498_03290 (YfdH) [SQG68600.1]
  NCTC10498_00595 (WbbL) [SQG65987.1]
  NCTC10498_03768 (MdoH) [SQG69068.1]
  NCTC10498_03803 (WaaE) [SQG69102.1]
  NCTC10498_00549 (YkoT) [SQG65941.1]
  NCTC10498_00173 (IcaA) [SQG65581.1]
  NCTC10498_03331 (KfoC) [SQG68640.1]
  NCTC10498_02950 (HmsR) [SQG68273.1]
  NCTC10498_04223 (Dpm1) [SQG69515.1]
  NCTC10498_04178 (ArnC) [SQG69471.1]
GT4
  NCTC10498_03804 (Cotsa_2) [SQG69103.1]
  NCTC10498_00532 [SQG65924.1]
  NCTC10498_00863 (Pimb_1) [SQG66245.1]
  NCTC10498_03071 (Pimb_2) [SQG68386.1]
  NCTC10498_03580 (Cotsa_1) [SQG68880.1]
  NCTC10498_00533 [SQG65925.1]
GT5
  NCTC10498_02495 (GlgA) [SQG67832.1]
GT9
  NCTC10498_00930 (RfaQ) [SQG66299.1]
GT19
  NCTC10498_01350 (LpxB) [SQG66713.1]
GT20
  NCTC10498_03393 (OtsA) [SQG68701.1]
GT28
  NCTC10498_00652 (MurG) [SQG66041.1]
GT30
  NCTC10498_03577 (KdtA) [SQG68877.1]
GT41
  NCTC10498_00763 [SQG66150.1]
GT51
  NCTC10498_03330 (MrcB) [SQG68639.1]
  NCTC10498_03472 (MrcA) [SQG68778.1]
  NCTC10498_03252 (PbpC) [SQG68564.1]
  NCTC10498_03291 (PbpD) [SQG68601.1]
GT119
  NCTC10498_00651 (FtsW) [SQG66040.1]
  NCTC10498_03689 (MrdB) [SQG68989.1]
  NCTC10498_03688 (RodA) [SQG68988.1]
GT121
  NCTC10498_03805 [SQG69104.1]
  NCTC10498_03579 [SQG68879.1]
GTnc
  NCTC10498_00594 [SQG65986.1]
  NCTC10498_00556 [SQG65948.1]
PL5
  NCTC10498_01333 (AlgL) [SQG66696.1]
PL6
  NCTC10498_02345 (CslB) [SQG67682.1]
PL17
  NCTC10498_02346 [SQG67683.1]
CE4+GH153
  NCTC10498_02949 (HmsF) [SQG68272.1]
CE9
  NCTC10498_03657 (Naga_1) [SQG68957.1]
  NCTC10498_04066 (Naga_3) [SQG69361.1]
AA10+CBM73
  NCTC10498_04131 (Cbpd1) [SQG69425.1]
  NCTC10498_04132 (Cbpd2) [SQG69426.1]
CBM12+GH18
  NCTC10498_00579 (ChtA) [SQG65971.1]
CBM32
  NCTC10498_01880 [SQG67222.1]
CBM48+GH13
  NCTC10498_02490 (GlgX) [SQG67827.1]
  NCTC10498_02493 (TreZ) [SQG67830.1]
  NCTC10498_02494 (GlgB) [SQG67831.1]
CBM50
  NCTC10498_03810 [SQG69109.1]
  NCTC10498_03916 (YgaU) [SQG69215.1]
  NCTC10498_01640 (Nlpd_2) [SQG66990.1]
  NCTC10498_03147 [SQG68460.1]